Organism: Candidatus Vallotia cooleyia, genome GCF_020541305.1 (Betaproteobacteria); 1 of 37 orthologous groups of one pathway present.

- MltE, Lytic murein transglycosylase or regulatory protein (may contain LysM/invasin domain), includes type III secretion system proteins IagB/IpgF/YsaH (COG0741): GJV44_RS01180 (WP_226806686.1, 636 aa)
Not found in this genome: FlgN (COG3418), LcrH (COG6021), LcrQ (COG6030), SctA (COG6009), SctB (COG6010), SctD (COG6011), SctE (COG5613), SctF (COG6012), SctG (COG3126), SctI (COG6013), SctJ (COG4669), SctK (COG6014), SctL (COG1317), SctN (COG1157), SctO (COG6015), SctP (COG6016), SctQ (COG1886), SctR (COG4790), SctS (COG4794), SctT (COG4791), SctU (COG4792), SctV (COG4789), SctW (COG6017), SycN (COG6023), TyeA (COG6024), YlqH (COG2257), YopE (COG6025), YopH (COG5599), YopM (COG4886), YopP (COG6026), YopR (COG6028), YopT (COG6029), YscB (COG6020), YscE (COG6019), YscG (COG6018), YscX (COG6022)

Pathway or system: Type III secretion system.
